Protein modification > phosphorylation > protein tyrosine phosphatase (PTP) superfamily > PTP phosphatase (SSU72)
Erigeron canadensis, MapMan bin assignment (PLAZA 5.0)

Identifier: 18.4.24.3
Parent bin: Protein modification > phosphorylation > protein tyrosine phosphatase (PTP) superfamily

Genes assigned to this bin (1):
- ECA238G0283
